Organism: Spirodela polyrhiza
Source: MapMan bin assignment (PLAZA 5.0)

Genes assigned to this bin (2):
- Spipo16G0023100
- Spipo11G0045700

MapMan bin: RNA processing > pre-mRNA splicing > U1/U2/U4/U5-associated Sm accessory ribonucleoprotein complex > component Sm-D3
Identifier: 16.2.2.4
Parent bin: RNA processing > pre-mRNA splicing > U1/U2/U4/U5-associated Sm accessory ribonucleoprotein complex
